Organism: Chitinibacter fontanus. Proteins placed by automatic annotation (unreviewed entries).

Sub-pathway: 1-deoxy-D-xylulose 5-phosphate from D-glyceraldehyde 3-phosphate and pyruvate
Step 1 of 1: 1-deoxy-D-xylulose-5-phosphate synthase (EC 2.2.1.7). Genes: dxs (HZU75_12990, A0A7D5ZEZ6)
  D-glyceraldehyde 3-phosphate + pyruvate + H(+) = 1-deoxy-D-xylulose 5-phosphate + CO2 [RHEA:12605]

Pathway: 1-deoxy-D-xylulose 5-phosphate biosynthesis (metabolic intermediate biosynthesis) in Chitinibacter fontanus.
